Organism: Zostera marina
Source: MapMan bin assignment (PLAZA 5.0)

Reader protein (6):
Zosma02g09440, Zosma04g03700, Zosma04g05230, Zosma05g28680, Zosma06g10760, Zosma06g23830

Ribonuclease (2):
Zosma05g27330, Zosma06g07850

Type-1A topoisomerase (1):
Zosma04g02600

Plastidial hybrid helicase (1):
Zosma01g38970

MapMan bin: RNA biosynthesis > RNA polymerase II-dependent transcription > transcription termination > R-loop removal
Identifier: 15.3.6.2
Parent bin: RNA biosynthesis > RNA polymerase II-dependent transcription > transcription termination
Child terms with annotated genes: RNA biosynthesis > RNA polymerase II-dependent transcription > transcription termination > R-loop removal > R-loop reader protein (ALBA1/2) (6); RNA biosynthesis > RNA polymerase II-dependent transcription > transcription termination > R-loop removal > ribonuclease (RNH1) (2); RNA biosynthesis > RNA polymerase II-dependent transcription > transcription termination > R-loop removal > type-1A topoisomerase (TOP3b) (1); RNA biosynthesis > RNA polymerase II-dependent transcription > transcription termination > R-loop removal > plastidial DNA:RNA hybrid helicase (RHON1) (1)
